Lysine metabolism in Staphylococcus warneri L37603
Subsystem of AGORA2 Staphylococcus warneri L37603, a genome-scale metabolic model of Staphylococcus warneri L37603, version 2.01. It holds 12 reactions and 16 genes.

reaction | equation | compartment | EC | gene rule | PMID
Lysine biosynthesis AAA pathway 2/AcetylCoA to Lysine | N2-Acetyl-L-aminoadipyl-delta-phosphate + NADPH -> N2-Acetyl-L-aminoadipate semialdehyde + NADP+ + phosphate | cytosol | - | WP_002451355.1 or STAWA0001_RS06245 | -
N2-(D-1-carboxylethyl)-L-lysine:NADP+ oxidoreductase (L-lysine-forming) | H2O + Lysopine + NADP+ <-> H+ + L-lysine + NADPH + Pyruvate | cytosol | - | WP_002451111.1 or STAWA0001_RS05070 | -
lysine decarboxylase | H+ + L-lysine -> 1,5-Diaminopentane + CO2 | cytosol | 4.1.1.18 | STAWA0001_RS08165 | -
4-hydroxy-tetrahydrodipicolinate synthase | L-Aspartate 4-semialdehyde + Pyruvate <-> 4-hydroxy-tetrahydrodipicolinate + H2O + H+ | cytosol | - | 596319.3.1263.peg | -
4-hydroxy-tetrahydrodipicolinate reductase | 4-hydroxy-tetrahydrodipicolinate + H+ + NADH <-> H2O + NAD+ + 2,3,4,5-Tetrahydrodipicolinate | cytosol | - | 596319.3.1264.peg | -
L,L-diaminopimelate aminotransferase (irreversible) | L-glutamate + H2O + H+ + 2,3,4,5-Tetrahydrodipicolinate -> LL-2,6-Diaminoheptanedioate + 2-Oxoglutarate | cytosol | - | 596319.3.1265.peg | -
diaminopimelate epimerase | LL-2,6-Diaminoheptanedioate <-> meso-2,6-Diaminoheptanedioate | cytosol | 5.1.1.7 | STAWA0001_RS06270 | -
diaminopimelate decarboxylase | meso-2,6-Diaminoheptanedioate + H+ -> CO2 + L-lysine | cytosol | 4.1.1.20 | 596319.3.1202_21.peg or 596319.3.1403_22.peg or 596319.3.1669_21.peg | -
Acetyl-L,L-diaminopimelate aminotransferase | 2-Oxoglutarate + N6-Acetyl-LL-2,6-diaminoheptanedioate <-> N Acetyl L 2 amino 6 oxopimelate + L-glutamate | cytosol | 2.6.1.- | 596319.3.1266.peg | -
D-2,6-Diaminohexanoic acid 5,6-aminomutase | D-lysine <-> 2,5-Diaminohexanoate | cytosol | - | WP_002452363.1 | -
N-acetyl-L,L-diaminopimelate deacetylase irreversible | H2O + N6-Acetyl-LL-2,6-diaminoheptanedioate -> LL-2,6-Diaminoheptanedioate + Acetate | cytosol | - | 596319.3.1267_18.peg | -
D-Lysine:2-oxocarboxylate aminotransferase | 2-Oxocarboxylate + D-lysine <-> 6-amino-2-oxohexanoic acid + D-Amino acid + H+ | cytosol | - | WP_002452161.1 | -

Genes: 596319.3.1265.peg, 596319.3.1264.peg, 596319.3.1263.peg, WP_002451355.1, STAWA0001_RS06245, 596319.3.1266.peg, WP_002451111.1, STAWA0001_RS05070, WP_002452363.1, 596319.3.1267_18.peg, 596319.3.1202_21.peg, 596319.3.1403_22.peg, 596319.3.1669_21.peg, STAWA0001_RS06270, WP_002452161.1, STAWA0001_RS08165